Glycolysis in Bifidobacterium callimiconis

Class: Carbohydrate degradation. Proteins placed by automatic annotation (unreviewed entries).

Sub-pathway: D-glyceraldehyde 3-phosphate and glycerone phosphate from D-glucose
Step 2 of 4: glucose-6-phosphate isomerase (EC 5.3.1.9). Genes: pgi (D2E23_1780, A0A430FBS1)
  alpha-D-glucose 6-phosphate = beta-D-fructose 6-phosphate [RHEA:11816]
Step 4 of 4: fructose-bisphosphate aldolase (EC 4.1.2.13). Genes: D2E23_0523 (A0A430FGE6)
  beta-D-fructose 1,6-bisphosphate = D-glyceraldehyde 3-phosphate + dihydroxyacetone phosphate [RHEA:14729]

Sub-pathway: D-glyceraldehyde 3-phosphate from glycerone phosphate
Step 1 of 1: triose-phosphate isomerase (EC 5.3.1.1). Genes: tpiA (D2E23_0521, A0A430FGB2), tpiA (D2E23_0067, A0A430FHL3)
  D-glyceraldehyde 3-phosphate = dihydroxyacetone phosphate [RHEA:18585]

Sub-pathway: pyruvate from D-glyceraldehyde 3-phosphate
Step 2 of 5: phosphoglycerate kinase (EC 2.7.2.3). Genes: pgk (D2E23_0068, A0A430FHQ9)
  (2R)-3-phosphoglycerate + ATP = (2R)-3-phospho-glyceroyl phosphate + ADP [RHEA:14801]
Step 3 of 5: phosphoglycerate mutase (2,3-diphosphoglycerate-dependent) (EC 5.4.2.11); phosphoglycerate mutase (2,3-diphosphoglycerate-independent) (EC 5.4.2.12). Genes: gpmA (D2E23_0941, A0A430FE30)
  (2R)-2-phosphoglycerate = (2R)-3-phosphoglycerate [RHEA:15901]
Step 4 of 5: phosphopyruvate hydratase (EC 4.2.1.11). Genes: eno (D2E23_0312, A0A430FI62)
  (2R)-2-phosphoglycerate = phosphoenolpyruvate + H2O [RHEA:10164]
Step 5 of 5: pyruvate kinase (EC 2.7.1.40). Genes: D2E23_0280 (A0A430FIF5)
  pyruvate + ATP = phosphoenolpyruvate + ADP + H(+) [RHEA:18157]
